MapMan bin: DNA damage response > homologous recombination repair (HR) > DNA resection MRE11-RAD50-NBS1 (MRN) complex > component RAD50
Species: Brassica oleracea
Database: MapMan bin assignment (PLAZA 5.0)
Identifier: 14.3.3.2
Parent bin: DNA damage response > homologous recombination repair (HR) > DNA resection MRE11-RAD50-NBS1 (MRN) complex

Genes assigned to this bin (1):
- BolC3t14484H
